Organism: Olea europaea
Source: MapMan bin assignment (PLAZA 5.0)

Genes assigned to this bin (1):
- Oeu029803.1

MapMan bin: Protein translocation > mitochondrion > inner mitochondrion membrane TIM22 insertion system > component Tim13
Identifier: 23.2.4.5
Parent bin: Protein translocation > mitochondrion > inner mitochondrion membrane TIM22 insertion system
